414765.3 (emmamglass/ProbioticsAndWomensHealth): Nitrogen metabolism
Organism: Vibrio cidicii
8 reactions and 15 genes.
The model file names no subsystems; reactions are grouped by the subsystem or pathway that their identifiers have in BiGG, VMH, KEGG or MetaCyc, so a group may be only a fragment of its pathway.
Gene identifiers with a prefix, such as amc:MADE_1001325, appear to be sequence matches in KEGG and can belong to other species.

reaction | equation | compartment | EC | gene rule | PMID
rxn00388_c: Nitrile aminohydrolase | R-CN + 2 H2O ⇌ Carboxylic acid + NH3 | cytosol | 3.5.5.1, 3.5.5.2, 3.5.5.5 | amc:MADE_1001325 | -
rxn06874_c: reduced ferredoxin:dinitrogen oxidoreductase (ATP-hydrolysing) | N2 + 8 Reducedferredoxin + 16 H2O + 16 ATP ⇌ 8 Oxidizedferredoxin + H2 + 16 ADP + 16 Phosphate + 2 NH3 + 6 H+ | cytosol | 1.18.6.1 | clt:CM240_3125 or mvn:Mevan_1152 | -
rxn01016_c: ATP:carbamate phosphotransferase | Carbamate + ATP ⇌ ADP + Carbamoylphosphate | cytosol | 2.7.2.2 | haxi:HAALTHF_04080n or vfl:AL536_17795 or vfl:AL536_17800 | -
rxn14250_c: ethylnitronate:oxygen 2-oxidoreductase (nitrite-forming) | Ethylnitronate + FMNH2 + O2 + H+ ⇌ H2O + FMN + Acetaldehyde + Nitrite | cytosol | 1.13.12.16 | bao:BAMF_2926 | -
rxn14028_c: ammonium-hydroxide:NADP+ oxidoreductase | Nitrite + 3 NADH + 4 H+ → NH4OH + H2O + 3 NAD | cytosol | 1.7.1.4 | sfj:SAMEA4384070_2923 or vvu:VV2_0369 or vvu:VV2_0370 or aprs:BI364_15200 | -
rxn03978_c: ammonia:ferricytochrome-c oxidoreductase | 6 Cytochrome c3+ + 2 H2O + NH3 ⇌ 6 Cytochrome c2+ + 7 H+ + Nitrite | cytosol | 1.7.2.2 | prag:EKN56_20175 or sed:SeD_A4675 or dds:Ddes_0082 | -
rxn35316_c: Nitrite Reductase (No-Forming) | H+ + Nitrite + Cytochrome c2+ ⇌ NO + H2O + Cytochrome c3+ | cytosol | 1.7.2.1 | put:PT7_3282 | -
rxn05890_c: Nitric-Oxide:Oxidized Azurin Oxidoreductase | Oxidized azurin + H2O + NO ⇌ Reduced azurin + H+ + Nitrite | cytosol | 1.7.2.1 | put:PT7_3282 | -